Hydrogen sulfide biosynthesis in Methylobrevis pamukkalensis

Class: Sulfur metabolism. Proteins placed by automatic annotation (unreviewed entries).

Sub-pathway: sulfite from sulfate
Step 2 of 3: adenylyl-sulfate kinase (EC 2.7.1.25). Genes: cysNC (A6302_04256, A0A1E3GYP3)
  adenosine 5'-phosphosulfate + ATP = 3'-phosphoadenylyl sulfate + ADP + H(+) [RHEA:24152]
